Organism: Mus musculus (translated from human by orthology)
Evidence: text mining, prediction, high-throughput screens or automatic expansion of pathway diagrams; not curated as such by hand

Text-mined or predicted regulation:
- Transcription factors without a cited paper, each regulates transcription of [this gene product]: Ctcf, Esr1, Fos, Gata2, Mitf, Stat1, Tp53 [PAZAR, DoRothEA confidence D]

Target: Ms4a4c
Identifier: D3YZH6